AGORA2 Bacteroides clarus ERR2230074: Cholesterol metabolism
Organism: Bacteroides clarus ERR2230074
4 reactions and 3 genes.

1. Dimethylallyltranstransferase (DMATT), EC 2.5.1.1
   Dimethylallyl diphosphate + Isopentenyl diphosphate => Geranyl diphosphate + Diphosphate  (cytosol)
   Genes: ERR2230074.contigs.RAST.CDS.1377 and unknown genes
   Rhea 22411; KEGG R01658; MetaNetX MNXR97512

2. Geranyltranstransferase (GRTT), EC 2.5.1.10
   Geranyl diphosphate + Isopentenyl diphosphate => Farnesyl diphosphate + Diphosphate  (cytosol)
   Genes: unknown genes and ERR2230074.contigs.RAST.CDS.1377 and unknown gene
   Rhea 19364; KEGG R02003; MetaNetX MNXR99634

3. Farnesyltranstransferase (FRTT), EC 2.5.1.29
   Farnesyl diphosphate + Isopentenyl diphosphate => 2-trans,6-trans,10-trans-geranylgeranyl diphosphate(3-) + Diphosphate  (cytosol)
   Genes: ERR2230074.contigs.RAST.CDS.1377
   MetaNetX MNXR55435

4. Farnesyltranstransferase (Trans, Trans, Cis-Geranylgeranyl Diphosphate-Generating) (FT), EC 2.5.1.-
   Farnesyl diphosphate + Isopentenyl diphosphate => Diphosphate + trans,trans,cis-Geranylgeranyl diphosphate  (cytosol)
   Genes: ERR2230074.contigs.RAST.CDS.1520 or ERR2230074.contigs.RAST.CDS.116
   MetaNetX MNXR99666

Genes: ERR2230074.contigs.RAST.CDS.1377, ERR2230074.contigs.RAST.CDS.1520, ERR2230074.contigs.RAST.CDS.116